Lipid metabolism > fatty acid biosynthesis > mitochondrial fatty acid synthase (mtFAS) system > phosphopantetheinyl transferase (mtPPT)
Medicago truncatula, MapMan bin assignment (PLAZA 5.0)

Identifier: 5.1.5.2
Parent bin: Lipid metabolism > fatty acid biosynthesis > mitochondrial fatty acid synthase (mtFAS) system

Genes assigned to this bin (2):
- Medtr1g059790
- Medtr8g095460
